Organism: Capsicum annuum
Source: MapMan bin assignment (PLAZA 5.0)

Genes assigned to this bin (2):
- CAN.G874.45
- CAN.G124.16

MapMan bin: RNA processing > organelle machinery > RNA modification > C-to-U RNA editing > PPR-type RNA editing factor activities > RNA editing factor (MEF13)
Identifier: 16.11.3.3.4.11
Parent bin: RNA processing > organelle machinery > RNA modification > C-to-U RNA editing > PPR-type RNA editing factor activities
